A KEGG organism pathway
Organism: Cicer arietinum (chickpea) (Eukaryotes > Plants > Eudicots > Pea family)
Derived from the reference map by orthology, which does not show that the pathway is active here.

Reaction sequence 1
1. 5-Phospho-alpha-D-ribose 1-diphosphate <=> 1-(5-Phospho-D-ribosyl)-ATP. 1-(5-Phospho-D-ribosyl)-ATP + Diphosphate <=> ATP + 5-Phospho-alpha-D-ribose 1-diphosphate (R01071, EC 2.4.2.17). Catalysed by ATP phosphoribosyltransferase: 101505466.
2. 1-(5-Phospho-D-ribosyl)-ATP => Phosphoribosyl-AMP. 1-(5-Phospho-D-ribosyl)-ATP + H2O <=> Phosphoribosyl-AMP + Diphosphate (R04035, EC 3.6.1.31). Catalysed by phosphoribosyl-AMP cyclohydrolase / phosphoribosyl-ATP pyrophosphohydrolase: 101489383.
3. Phosphoribosyl-AMP => 5-(5-Phospho-D-ribosylaminoformimino)-1-(5-phosphoribosyl)-imidazole-4-carboxamide. Phosphoribosyl-AMP + H2O <=> 5-(5-Phospho-D-ribosylaminoformimino)-1-(5-phosphoribosyl)-imidazole-4-carboxamide (R04037, EC 3.5.4.19). Catalysed by phosphoribosyl-AMP cyclohydrolase / phosphoribosyl-ATP pyrophosphohydrolase: 101489383.
4. 5-(5-Phospho-D-ribosylaminoformimino)-1-(5-phosphoribosyl)-imidazole-4-carboxamide <=> N-(5'-Phospho-D-1'-ribulosylformimino)-5-amino-1-(5''-phospho-D-ribosyl)-4-imidazolecarboxamide (R04640, EC 5.3.1.16). Catalysed by phosphoribosylformimino-5-aminoimidazole carboxamide ribotide isomerase: 101490634.
5. N-(5'-Phospho-D-1'-ribulosylformimino)-5-amino-1-(5''-phospho-D-ribosyl)-4-imidazolecarboxamide => D-erythro-1-(Imidazol-4-yl)glycerol 3-phosphate. N-(5'-Phospho-D-1'-ribulosylformimino)-5-amino-1-(5''-phospho-D-ribosyl)-4-imidazolecarboxamide + L-Glutamine <=> D-erythro-1-(Imidazol-4-yl)glycerol 3-phosphate + 1-(5'-Phosphoribosyl)-5-amino-4-imidazolecarboxamide + L-Glutamate (R04558, EC 4.3.2.10). Catalysed by imidazole glycerol-phosphate synthase: 101495130.
6. D-erythro-1-(Imidazol-4-yl)glycerol 3-phosphate => 3-(Imidazol-4-yl)-2-oxopropyl phosphate. D-erythro-1-(Imidazol-4-yl)glycerol 3-phosphate <=> 3-(Imidazol-4-yl)-2-oxopropyl phosphate + H2O (R03457, EC 4.2.1.19). Catalysed by imidazoleglycerol-phosphate dehydratase: 101490383, 101511106.
7. 3-(Imidazol-4-yl)-2-oxopropyl phosphate <=> L-Histidinol phosphate. L-Histidinol phosphate + 2-Oxoglutarate <=> 3-(Imidazol-4-yl)-2-oxopropyl phosphate + L-Glutamate (R03243, EC 2.6.1.9). Catalysed by histidinol-phosphate aminotransferase: 101506392.
8. L-Histidinol phosphate => L-Histidinol. L-Histidinol phosphate + H2O <=> L-Histidinol + Orthophosphate (R03013, EC 3.1.3.15). Catalysed by inositol-phosphate phosphatase / L-galactose 1-phosphate phosphatase / histidinol-phosphatase: 101502853.
9. L-Histidinol => L-Histidinal. L-Histidinol + NAD+ <=> L-Histidinal + NADH + H+ (R03012, EC 1.1.1.23). Catalysed by histidinol dehydrogenase: 101502271.
10. L-Histidinal => L-Histidine. L-Histidinal + H2O + NAD+ <=> L-Histidine + NADH + H+ (R01163, EC 1.1.1.23). Catalysed by histidinol dehydrogenase: 101502271.

Further reactions
  Imidazole-4-acetaldehyde => Imidazole-4-acetate. Imidazole-4-acetaldehyde + NAD+ + H2O <=> Imidazole-4-acetate + NADH + H+ (R04065, EC 1.2.1.3). Catalysed by aldehyde dehydrogenase (NAD+): 101490532, 101491914, 101492709, 101497113, 101505038, 101510937, 101511680, 101511819, 101515558; aldehyde dehydrogenase family 7 member A1: 101513733.
  Carnosine => beta-Alanyl-N(pi)-methyl-L-histidine. S-Adenosyl-L-methionine + Carnosine <=> S-Adenosyl-L-homocysteine + beta-Alanyl-N(pi)-methyl-L-histidine (R02144, EC 2.1.1.22). Catalysed by carnosine N-methyltransferase: 101514925.

The pathway described above: Histidine metabolism - Cicer arietinum (chickpea)
KEGG pathway cam00340
Class: Metabolism > Amino acid metabolism

Modules complete in this genome
  Histidine biosynthesis, PRPP => histidine (M00026)
